GDP-alpha-D-mannose biosynthesis in Oceanites oceanicus

Class: Nucleotide-sugar biosynthesis. Proteins placed by automatic annotation (unreviewed entries).

Sub-pathway: alpha-D-mannose 1-phosphate from D-fructose 6-phosphate
Step 1 of 2: mannose-6-phosphate isomerase (EC 5.3.1.8). Genes: Mpi (OCEOCE_R09066, A0A7K8TSG5)
  D-mannose 6-phosphate = D-fructose 6-phosphate [RHEA:12356]
Step 2 of 2: phosphomannomutase (EC 5.4.2.8). Genes: Pmm2 (OCEOCE_R00721, A0A7K8TPW8), Pmm1 (OCEOCE_R13557, A0A7K8TWX7)
  alpha-D-mannose 1-phosphate = D-mannose 6-phosphate [RHEA:11140]
